Organism: Schrenkiella parvula
Source: MapMan bin assignment (PLAZA 5.0)

Genes assigned to this bin (1):
- Sp5g23870

MapMan bin: Coenzyme metabolism > tetrahydrofolate metabolism > pterin biosynthesis > Nudix-type hydrolase
Identifier: 7.5.2.2
Parent bin: Coenzyme metabolism > tetrahydrofolate metabolism > pterin biosynthesis
